2763662.3 (emmamglass/ProbioticsAndWomensHealth): Methane metabolism
Organism: Yeguia hominis
10 reactions and 13 genes.
The model file names no subsystems; reactions are grouped by the subsystem or pathway that their identifiers have in BiGG, VMH, KEGG or MetaCyc, so a group may be only a fragment of its pathway.
The model names genes by KEGG entries, such as meto:CIT02_06695. These are probably homologs, not this organism's own genes.

1. rxn07849, EC 1.2.99.5
   Formylmethanofuran + H2O ⇌ Methanofuran + Formate  (cytosol)
   Genes: meto:CIT02_06695

2. Formate dehydrogenase (NADP+), EC 1.17.1.10, 1.2.1.43
   NADP + Formate → NADPH + CO2  (cytosol)
   Genes: dgi:Desgi_0792 or dov:DSCO28_60770

3. S-FORMYLGLUTATHIONE-HYDROLASE-RXN, EC 3.1.2.12
   S-Formylglutathione + H2O ⇌ GSH + Formate + H+  (cytosol)
   Genes: pgi:PG_0425

4. D-Arabino-Hex-3-Ulose-6-Phosphate Isomerase, EC 5.3.1.27
   D-arabino-6-Phospho-hex-3-ulose ⇌ D-fructose-6-phosphate  (cytosol)
   Genes: rha:RHA1_ro11330

5. Phosphofructokinase, EC 2.7.1.11
   ATP + D-fructose-6-phosphate ⇌ ADP + H+ + D-fructose-1,6-bisphosphate  (cytosol)
   Genes: ruk:A4V00_18900 or obj:EIO64_00255

6. Fructose-Bisphosphate Aldolase, Putative, EC 4.1.2.13
   Glycerone-phosphate + Glyceraldehyde3-phosphate ⇌ D-fructose-1,6-bisphosphate  (cytosol)
   Genes: clb:Clo1100_2660 or csci:HDCHBGLK_00654

7. Methylamine:L-glutamate N-methyltransferase, EC 2.1.1.21
   Methanamine + L-Glutamate ⇌ N-Methyl-L-glutamate + NH3  (cytosol)
   Genes: iis:EYM_06730 or mfv:Mfer_1106

8. 5,10-methylenetetrahydromethanopterin:glycine hydroxymethyltransferase, EC 2.1.2.-, 2.1.2.1
   H4MPT + L-Serine ⇌ 5,10-Methylenetetrahydromethanopterin + H2O + Glycine  (cytosol)
   Genes: capr:EQM14_06150

9. carbon-monoxide,water:ferredoxin oxidoreductase, EC 1.2.7.4
   CO2 + 3 H+ + Reducedferredoxin ⇌ CO + H2O + Oxidizedferredoxin  (cytosol)
   Genes: ctx:Clo1313_2034

10. D-Xylulose-5-phosphate:formaldehyde glycolaldehydetransferase, EC 2.2.1.3
   Formaldehyde + D-Xylulose5-phosphate ⇌ Glyceraldehyde3-phosphate + Glycerone  (cytosol)